One subsystem of EMBL GEMs Crocinitomix catalasitica ATCC 23190, a genome-scale metabolic model of Crocinitomix catalasitica ATCC 23190: 6 reactions and 7 genes.
The model file names no subsystems; reactions are grouped by the subsystem or pathway that their identifiers have in BiGG, VMH, KEGG or MetaCyc, so a group may be only a fragment of its pathway.

1. Glutaminase, EC 6.3.5.5
   L-Glutamine + H2O -> L-Glutamate + Ammonium  (periplasm)
   Genes: WP_027418739.1

2. Glutamine synthetase, EC 6.3.1.2
   ATP + L-Glutamate + Ammonium -> ADP + L-Glutamine + H+ + Phosphate  (cytosol)
   Genes: WP_027420168.1

3. Glutaminase, EC 6.3.5.5
   L-Glutamine + H2O -> L-Glutamate + Ammonium  (cytosol)
   Genes: WP_051568653.1

4. Glutamate Decarboxylase, EC 4.1.1.15
   L-Glutamate + H+ -> 4-Aminobutanoate + CO2  (cytosol)
   Genes: WP_027418208.1

5. Glutamate dehydrogenase  NAD, EC 1.4.1.4
   L-Glutamate + H2O + Nicotinamide adenine dinucleotide -> 2-Oxoglutarate + H+ + Nicotinamide adenine dinucleotide - reduced + Ammonium  (cytosol)
   Genes: WP_027420002.1 or WP_084274333.1

6. Glutamate dehydrogenase (NADP), EC 1.4.1.4
   L-Glutamate + H2O + Nicotinamide adenine dinucleotide phosphate <-> 2-Oxoglutarate + H+ + Nicotinamide adenine dinucleotide phosphate - reduced + Ammonium  (cytosol)
   Genes: WP_027420002.1 or WP_027421011.1 or WP_084274333.1

Genes: WP_027420168.1, WP_027418208.1, WP_027420002.1, WP_084274333.1, WP_027421011.1, WP_051568653.1, WP_027418739.1

Subsystem: Glutamate metabolism